A KEGG organism pathway
Organism: Malassezia vespertilionis (Eukaryotes > Fungi > Basidiomycetes > Malasseziomycetes)
Genes are placed on KEGG's reference pathway by orthology. The organism may not use every step.
Only part of this genome's gene assignments is listed here.

## Interactions and regulation (reference wiring, genes placed by orthology)
  MVES1_003172 indirectly activates ARC15 group (ARC15, ARC19, ARC18, arc1, ARP3, ARC35_1).
  PKC1 indirectly activates HOG1 and MVES1_000041/MKP2/MVES1_002355.

## Genes
  PKC1 (80901314): classical protein kinase C alpha type [K02677; EC 2.7.11.13]
  MVES1_003122 (80902629): glycogen synthase kinase 3 beta [K03083; EC 2.7.11.26]
  MVES1_000041 (80899548): mitogen-activated protein kinase 1/3 [K04371; EC 2.7.11.24]
  MKP2 (80901763): mitogen-activated protein kinase 1/3 [K04371; EC 2.7.11.24]
  MVES1_002355 (80901862): mitogen-activated protein kinase 1/3 [K04371; EC 2.7.11.24]
  HOG1 (80902727): p38 MAP kinase [K04441; EC 2.7.11.24]
  RHO1 (80901379): Ras homolog gene family, member A [K04513]
  rho4 (80902961): Ras homolog gene family, member A [K04513]
  ARC15 (80900393): actin related protein 2/3 complex, subunit 5 [K05754]
  ARC19 (80902076): actin related protein 2/3 complex, subunit 4 [K05755]
  ARC18 (80902373): actin related protein 2/3 complex, subunit 3 [K05756]
  arc1 (80901351): actin related protein 2/3 complex, subunit 1A/1B [K05757]
  ARC35_1 (80899904): actin related protein 2/3 complex, subunit 2 [K05758]
  TUB1 (80900721): tubulin alpha [K07374]
  TUB2 (80902057): tubulin beta [K07375]
  MVES1_002690 (80902197): tubulin beta [K07375]
  MYO1_1 (80900440): myosin heavy chain 9/10/11/14 [K10352]
  ARP3 (80901017): actin-related protein 3 [K18584]
  MVES1_003172 (80902679): neural Wiskott-Aldrich syndrome protein [K23612]

The pathway described above: IgSF CAM signaling - Malassezia vespertilionis
KEGG pathway mves04517
